Tricarboxylic acid cycle in Phocoenobacter uteri

Class: Carbohydrate metabolism. Proteins placed by automatic annotation (unreviewed entries).

Sub-pathway: (S)-malate from fumarate
Step 1 of 1: fumarate hydratase (EC 4.2.1.2). Genes: fumC (NCTC12872_01731, A0A379CDD7)
  (S)-malate = fumarate + H2O [RHEA:12460]

Sub-pathway: succinate from succinyl-CoA (ligase route)
Step 1 of 1: succinate--CoA ligase (ADP-forming) (EC 6.2.1.5); succinate--CoA ligase (GDP-forming) (EC 6.2.1.4). Genes: sucC (NCTC12872_00607, A0A379C8K6), sucD (NCTC12872_00608, A0A379C8Q3)
  succinate + ATP + CoA = succinyl-CoA + ADP + phosphate [RHEA:17661]
  GTP + succinate + CoA = succinyl-CoA + GDP + phosphate [RHEA:22120]
